RNA processing > RNA modification > adenosine deamination > TAD2-TAD3 tRNA adenosine deaminase complex > component TAD3
Citrus clementina, MapMan bin assignment (PLAZA 5.0)

Identifier: 16.5.1.2.2
Parent bin: RNA processing > RNA modification > adenosine deamination > TAD2-TAD3 tRNA adenosine deaminase complex

Genes assigned to this bin (1):
- LOC18048320 (probable inactive tRNA-specific adenosine deaminase-like protein 3)
